# Viral life cycle - HIV-1 - Flavobacterium cupriresistens
KEGG pathway fcg03250
Organism: Flavobacterium cupriresistens (Prokaryotes > Bacteria > Bacteroidota > Flavobacterium)
Genes are placed on KEGG's reference pathway by orthology. The organism may not use every step.
Class: Genetic Information Processing > Information processing in viruses

[Genes]
  LNP23_11435: peptidylprolyl isomerase [K03767; EC 5.2.1.8]
